Murein Recycling in Geobacillus thermodenitrificans NG80 2
Subsystem of EMBL GEMs Geobacillus thermodenitrificans NG80 2, a genome-scale metabolic model of Geobacillus thermodenitrificans NG80 2. It holds 12 reactions and 11 genes.
The model file names no subsystems; reactions are grouped by the subsystem or pathway that their identifiers have in BiGG, VMH, KEGG or MetaCyc, so a group may be only a fragment of its pathway.

1. D-alanine-D-alanine dipeptidase, EC 3.4.13.22
   D-Alanyl-D-alanine + H2O -> 2 D-Alanine  (cytosol)
   Genes: GD3902_RS02635

2. L-alanyl-gamma-L-glutamate peptidase, EC 3.4.13.18
   L-alanine-L-glutamate + H2O -> L-Alanine + L-Glutamate  (cytosol)
   Genes: GD3902_RS15255

3. Murein L,D-endopeptidase (murein3px3p) (periplasm)
   H2O + Two disacharide linked murein units, tripeptide crosslinked tripeptide (A2pm->A2pm) (middle of chain) -> Two linked disacharide tripeptide murein units (uncrosslinked, middle of chain)  (periplasm)
   Genes: WP_011887157.1 or GD3902_RS13705 or WP_011888188.1 or WP_011888475.1 or WP_041264646.1

4. Murein lytic transglycosylase (murein3p3p) (periplasm)
   Two linked disacharide tripeptide murein units (uncrosslinked, middle of chain) -> 2 N-Acetyl-D-glucosamine(anhydrous)N-Acetylmuramyl-tripeptide  (periplasm)
   Genes: GD3902_RS09160 or GD3902_RS05155

5. N-Acetyl-D-glucosamine(anhydrous)N-Acetylmuramyl-tripeptide amidase (periplasm)
   N-Acetyl-D-glucosamine(anhydrous)N-Acetylmuramyl-tripeptide + H2O -> L-alanine-D-glutamate-meso-2,6-diaminoheptanedioate + N-Acetyl-D-glucosamine(anhydrous)N-Acetylmuramic acid  (periplasm)
   Genes: WP_011888249.1

6. GlcNAc-anhMurNAc transport in via proton symport (periplasm)
   N-Acetyl-D-glucosamine(anhydrous)N-Acetylmuramic acid [periplasm] + H+ [periplasm] -> N-Acetyl-D-glucosamine(anhydrous)N-Acetylmuramic acid [cytosol] + H+ [cytosol]

7. N-Acetyl-D-glucosamine(anhydrous)N-Acetylmuramyl beta -1,4-N-acetylglucosaminidase
   N-Acetyl-D-glucosamine(anhydrous)N-Acetylmuramic acid + H2O -> N-Acetyl-D-glucosamine + 1,6-anhydrous-N-Acetylmuramate  (cytosol)
   Genes: WP_011888346.1

8. N-acetylglucosamine kinase, EC 2.7.1.59
   N-Acetyl-D-glucosamine + ATP -> N-Acetyl-D-glucosamine 6-phosphate + ADP + H+  (cytosol)

9. 1,6-anhydrous-N-Acetylmuramate kinase
   1,6-anhydrous-N-Acetylmuramate + ATP + H2O -> N-acetylmuramate 6-phosphate + ADP + H+  (cytosol)

10. Murein L,D-endopeptidase (murein5px3p) (periplasm)
   H2O + Two disacharide linked murein units, pentapeptide corsslinked tripeptide (A2pm->A2pm) (middle of chain) -> Two linked disacharide pentapeptide and tripeptide murein units (uncrosslinked, middle of chain)  (periplasm)
   Genes: WP_011887157.1 or GD3902_RS13705 or WP_011888188.1 or WP_011888475.1 or WP_041264646.1

11. Murein lytic transglycosylase (murein4p3p) (periplasm)
   Two linked disacharide tetrapeptide and tripeptide murein units (uncrosslinked, middle of chain) -> N-Acetyl-D-glucosamine(anhydrous)N-Acetylmuramyl-tripeptide + N-Acetyl-D-glucosamine(anhydrous)N-Acetylmuramyl-tetrapeptide  (periplasm)
   Genes: GD3902_RS09160 or GD3902_RS05155

12. N-Acetyl-D-glucosamine(anhydrous)N-Acetylmuramyl-tetrapeptide amidase (periplasm)
   N-Acetyl-D-glucosamine(anhydrous)N-Acetylmuramyl-tetrapeptide + H2O -> L-alanine-D-glutamate-meso-2,6-diaminoheptanedioate-D-alanine + N-Acetyl-D-glucosamine(anhydrous)N-Acetylmuramic acid  (periplasm)
   Genes: WP_011888249.1

Genes: WP_011888249.1, WP_011888346.1, GD3902_RS02635, GD3902_RS15255, WP_011887157.1, GD3902_RS13705, WP_011888188.1, WP_011888475.1, WP_041264646.1, GD3902_RS09160, GD3902_RS05155